L-homocysteine biosynthesis in Leucopsar rothschildi

Class: Amino-acid biosynthesis. Proteins placed by automatic annotation (unreviewed entries).

Sub-pathway: L-homocysteine from S-adenosyl-L-homocysteine
Step 1 of 1: adenosylhomocysteinase (EC 3.13.2.1). Genes: Ahcyb (LEUROT_R13939, A0A7K8EQ97)
  S-adenosyl-L-homocysteine + H2O = L-homocysteine + adenosine [RHEA:21708]
